GMP biosynthesis in Horticoccus luteus

Class: Purine metabolism. Proteins placed by automatic annotation (unreviewed entries).

Sub-pathway: GMP from XMP (L-Gln route)
Step 1 of 1: GMP synthase (glutamine-hydrolyzing) (EC 6.3.5.2). Genes: guaA (K0B96_03830, A0A8F9TYA3)
  XMP + L-glutamine + ATP + H2O = GMP + L-glutamate + AMP + diphosphate + 2 H(+) [RHEA:11680]
